Pyridoxine 5'-phosphate biosynthesis in Streptomyces melanosporofaciens

Class: Cofactor biosynthesis. Proteins placed by automatic annotation (unreviewed entries).

Sub-pathway: pyridoxine 5'-phosphate from D-erythrose 4-phosphate
Step 3 of 5: phosphoserine transaminase (EC 2.6.1.52). Genes: serC (SAMN04490356_2912, A0A1H4PSG5)
  O-phospho-L-serine + 2-oxoglutarate = 3-phosphooxypyruvate + L-glutamate [RHEA:14329]
  4-(phosphooxy)-L-threonine + 2-oxoglutarate = (R)-3-hydroxy-2-oxo-4-phosphooxybutanoate + L-glutamate [RHEA:16573]
